MapMan bin: Amino acid metabolism > biosynthesis > shikimate family > shikimate pathway
Species: Solanum lycopersicum
Database: MapMan bin assignment (PLAZA 5.0)
Identifier: 4.1.5.1
Parent bin: Amino acid metabolism > biosynthesis > shikimate family
Child terms with annotated genes: Amino acid metabolism > biosynthesis > shikimate family > shikimate pathway > 3-deoxy-D-arabino-heptulosonate 7-phosphate (DAHP) synthase (4); Amino acid metabolism > biosynthesis > shikimate family > shikimate pathway > 3-dehydroquinate synthase (1); Amino acid metabolism > biosynthesis > shikimate family > shikimate pathway > 3-dehydroquinate dehydratase and shikimate dehydrogenase (3); Amino acid metabolism > biosynthesis > shikimate family > shikimate pathway > shikimate kinase (2); Amino acid metabolism > biosynthesis > shikimate family > shikimate pathway > 5-enolpyruvyl-shikimate 3-phosphate (EPSP) synthase (2); Amino acid metabolism > biosynthesis > shikimate family > shikimate pathway > chorismate synthase (2)

Amino acid metabolism > biosynthesis > shikimate family > shikimate pathway > 3-deoxy-D-arabino-heptulosonate 7-phosphate (DAHP) synthase (4):
- LOC544152 (phospho-2-dehydro-3-deoxyheptonate aldolase)
- Solyc01g105383.1
- LOC101247666 (phospho-2-dehydro-3-deoxyheptonate aldolase 2, chloroplastic)
- LOC544153 (phospho-2-dehydro-3-deoxyheptonate aldolase)

Amino acid metabolism > biosynthesis > shikimate family > shikimate pathway > 3-dehydroquinate synthase (1):
DHQS

Amino acid metabolism > biosynthesis > shikimate family > shikimate pathway > 3-dehydroquinate dehydratase and shikimate dehydrogenase (3):
- LOC101247833 (bifunctional 3-dehydroquinate dehydratase/shikimate dehydrogenase, chloroplastic)
- LOC101258500 (bifunctional 3-dehydroquinate dehydratase/shikimate dehydrogenase, chloroplastic)
- LOC543548 (dehydroquinate dehydratase/shikimate:NADP oxidoreductase)

Amino acid metabolism > biosynthesis > shikimate family > shikimate pathway > shikimate kinase (2):
- LOC101260492 (probable inactive shikimate kinase like 1, chloroplastic)
- SK (shikimate kinase precursor)

Amino acid metabolism > biosynthesis > shikimate family > shikimate pathway > 5-enolpyruvyl-shikimate 3-phosphate (EPSP) synthase (2):
LOC101265440, LOC543977

Amino acid metabolism > biosynthesis > shikimate family > shikimate pathway > chorismate synthase (2):
- CS1 (chorismate synthase 1)
- CS2 (chorismate synthase 2)
